Organism: Thermobispora bispora DSM 43833. Proteins placed by automatic annotation (unreviewed entries).

Member. Genes: Tbis_2074 (D6Y2D7)
  a CDP-1,2-diacyl-sn-glycerol + 1D-myo-inositol 3-phosphate = a 1,2-diacyl-sn-glycero-3-phospho-(1D-myo-inositol-3-phosphate) + CMP + H(+) [RHEA:60504]
  1,2-di-(9Z-octadecenoyl)-sn-glycero-3-cytidine-5'-diphosphate + 1D-myo-inositol 3-phosphate = 1,2-di-(9Z-octadecenoyl)-sn-glycero-3-phospho-(1D-myo-inositol-3-phosphate) + CMP + H(+) [RHEA:61216]

Pathway: phosphatidylinositol phosphate biosynthesis (phospholipid metabolism) in Thermobispora bispora DSM 43833.
